A KEGG organism pathway
Organism: Flavobacterium ammonificans (Prokaryotes > Bacteria > Bacteroidota > Flavobacterium)
Derived from the reference map by orthology, which does not show that the pathway is active here.

## Reactions
- Succinate + Quinone => Fumarate + Hydroquinone. Quinone + Succinate <=> Hydroquinone + Fumarate (R02164, EC 1.3.5.1). Catalysed by succinate dehydrogenase flavoprotein subunit: sdhA (SHINM13_03850); succinate dehydrogenase iron-sulfur subunit: sdhB (SHINM13_03840).
- Ubiquinone + NADH + H+ => Ubiquinol + NAD+. Ubiquinone + NADH + H+ + 4 H+ <=> Ubiquinol + NAD+ + 4 H+ (R11945, EC 7.1.1.2). Catalysed by NADH-quinone oxidoreductase subunit A: nuoA (SHINM13_07740); NADH-quinone oxidoreductase subunit B: nuoB (SHINM13_07730); NADH-quinone oxidoreductase subunit C: nuoC (SHINM13_07720); NADH-quinone oxidoreductase subunit D: nuoD (SHINM13_07710); NADH-quinone oxidoreductase subunit E: nuoE (SHINM13_07700); NADH-quinone oxidoreductase subunit F: nuoF (SHINM13_07690); NADH-quinone oxidoreductase subunit G: nuoG (SHINM13_07680); NADH-quinone oxidoreductase subunit H: nuoH (SHINM13_07670); NADH-quinone oxidoreductase subunit I: nuoI (SHINM13_07660); NADH-quinone oxidoreductase subunit J: nuoJ (SHINM13_07650); NADH-quinone oxidoreductase subunit K: nuoK (SHINM13_07640); NADH-quinone oxidoreductase subunit L: nuoL (SHINM13_07630); NADH-quinone oxidoreductase subunit M: nuoM (SHINM13_07620); NADH-quinone oxidoreductase subunit N: nuoN (SHINM13_07610).

## Other genes on the map
- ctaB (SHINM13_02210): protoheme IX farnesyltransferase [K02257; EC 2.5.1.141]
- SHINM13_02190: cytochrome oxidase subunit III [K02276; EC 7.1.1.9]
- ctaE (SHINM13_02200): cytochrome oxidase subunit III [K02276; EC 7.1.1.9]
- ctaD (SHINM13_02430): cytochrome-c oxidase [K02274; EC 7.1.1.9]
- ctaC (SHINM13_02440): cytochrome c oxidase subunit II [K02275; EC 7.1.1.9]
- ctaA (SHINM13_19280): cytochrome b561 [K02259; EC 1.17.99.9]
- ccoN_ccoO (SHINM13_19070): bifunctional cbb3-type cytochrome C oxidase subunit I/II [K15862; EC 7.1.1.9]
- ccoQ (SHINM13_19060): cytochrome c oxidase subunit IV [K00407]
- ccoP (SHINM13_19050): cytochrome c oxidase subunit III [K00406]
- atpA (SHINM13_05370): ATP synthase subunit alpha [K02111; EC 7.1.2.2, 7.2.2.1]
- atpD (SHINM13_07300): ATP synthase subunit beta [K02112; EC 7.1.2.2, 7.2.2.1]
- atpG (SHINM13_05360): ATP synthase gamma chain [K02115]
- atpH (SHINM13_05380): ATP synthase subunit delta [K02113]
- SHINM13_07310: hypothetical protein [K02114]
- atpB (SHINM13_05410): ATP synthase subunit a [K02108]
- atpF (SHINM13_05390): ATP synthase subunit b [K02109]
- atpE (SHINM13_05400): ATP synthase subunit c [K02110]
- ppa (SHINM13_09000): inorganic pyrophosphatase [K01507; EC 3.6.1.1]
- ppk (SHINM13_17560): polyphosphate kinase [K00937; EC 2.7.4.1]

Name of this pathway: Oxidative phosphorylation - Flavobacterium ammonificans
KEGG pathway fao00190
Class: Metabolism > Energy metabolism

## Modules complete in this genome
- Cytochrome c oxidase, cbb3-type (M00156)
- NADH:quinone oxidoreductase, prokaryotes (M00144)
- Cytochrome c oxidase, prokaryotes (M00155)
- F-type ATPase, prokaryotes and chloroplasts (M00157)
